Steroid degradation - Comamonas squillarum
KEGG pathway csqu00984
Organism: Comamonas squillarum (Prokaryotes > Bacteria > Betaproteobacteria > Comamonas)
The steps and any description are KEGG's general ones. This genome's genes are matched to them by orthology.
Only part of this genome's gene assignments is listed here.
Class: Metabolism > Xenobiotics biodegradation and metabolism

Reactions:
- 3-[(3aS,4S,5R,7aS)-5-Hydroxy-7a-methyl-1-oxooctahydro-1H-inden-4-yl]-3-oxopropanoyl-CoA => Acetyl-CoA + (3aS,4S,5R,7aS)-5-Hydroxy-7a-methyl-1-oxooctahydro-1H-indene-4-carboxyl-CoA. 3-[(3aS,4S,5R,7aS)-5-Hydroxy-7a-methyl-1-oxooctahydro-1H-inden-4-yl]-3-oxopropanoyl-CoA + CoA <=> (3aS,4S,5R,7aS)-5-Hydroxy-7a-methyl-1-oxooctahydro-1H-indene-4-carboxyl-CoA + Acetyl-CoA (R13479, EC 2.3.1.16). Catalysed by acetyl-CoA acyltransferase: N4T19_01485.
- 9-Carboxy-6-methyl-3,7-dioxononanoyl-CoA => Acetyl-CoA + 7-Carboxy-4-methyl-5-oxoheptanoyl-CoA. 9-Carboxy-6-methyl-3,7-dioxononanoyl-CoA + CoA <=> 7-Carboxy-4-methyl-5-oxoheptanoyl-CoA + Acetyl-CoA (R13483, EC 2.3.1.16). Catalysed by acetyl-CoA acyltransferase: N4T19_01485.
- 3,24-Dioxocholest-4-en-26-oyl-CoA => Propanoyl-CoA + 3-Oxochol-4-en-24-oyl-CoA. 3,24-Dioxocholest-4-en-26-oyl-CoA + CoA <=> 3-Oxochol-4-en-24-oyl-CoA + Propanoyl-CoA (R13467, EC 2.3.1.16). Catalysed by acetyl-CoA acyltransferase: N4T19_01485.
- 3,22-Dioxochol-4-en-24-oyl-CoA => Acetyl-CoA + 3-Oxopregnene-20-carboxyl-CoA. 3,22-Dioxochol-4-en-24-oyl-CoA + CoA <=> 3-Oxopregnene-20-carboxyl-CoA + Acetyl-CoA (R13471, EC 2.3.1.16). Catalysed by acetyl-CoA acyltransferase: N4T19_01485.
